2-deoxy-D-ribose 1-phosphate degradation in Spirochaeta africana DSM 8902

Class: Carbohydrate degradation. Proteins placed by automatic annotation (unreviewed entries).

Sub-pathway: D-glyceraldehyde 3-phosphate and acetaldehyde from 2-deoxy-alpha-D-ribose 1-phosphate
Step 2 of 2: deoxyribose-phosphate aldolase (EC 4.1.2.4). Genes: deoC (Spiaf_1191, H9UIC7)
  2-deoxy-D-ribose 5-phosphate = D-glyceraldehyde 3-phosphate + acetaldehyde [RHEA:12821]
